Organism: Casimicrobium huifangae SJ-1, genome GCF_009746125.1 (Betaproteobacteria); 17 of 23 orthologous groups of one pathway present.

- AroG1, 3-deoxy-D-arabino-heptulosonate 7-phosphate (DAHP) synthase (COG0722; EC 2.5.1.54): FKL89_RS01550 (WP_156860968.1, 362 aa), FKL89_RS11865 (WP_156862948.1, 358 aa)
  D-erythrose 4-phosphate + phosphoenolpyruvate + H2O = 7-phospho-2-dehydro-3-deoxy-D-arabino-heptonate + phosphate
- AroB, 3-dehydroquinate synthetase (COG0337; EC 4.2.3.4): FKL89_RS07830 (WP_156862229.1, 365 aa)
  7-phospho-2-dehydro-3-deoxy-D-arabino-heptonate = 3-dehydroquinate + phosphate
- AroQ, 3-dehydroquinate dehydratase (COG0757; EC 4.2.1.10): FKL89_RS03360 (WP_156861317.1, 148 aa), FKL89_RS03985 (WP_156861539.1, 169 aa)
  3-dehydroquinate = 3-dehydroshikimate + H2O
- AroE, Shikimate 5-dehydrogenase (COG0169; EC 1.1.1.25): FKL89_RS07765 (WP_156862217.1, 278 aa), FKL89_RS11960 (WP_156862966.1, 264 aa), FKL89_RS16850 (WP_156863896.1, 284 aa)
  shikimate + NADP(+) = 3-dehydroshikimate + NADPH + H(+)
- AroK, Shikimate kinase (COG0703; EC 2.7.1.71): FKL89_RS01105 (WP_272953719.1, 195 aa), FKL89_RS12860 (WP_238363354.1, 319 aa)
  shikimate + ATP = 3-phosphoshikimate + ADP + H(+)
- AroA, 5-enolpyruvylshikimate-3-phosphate synthase (COG0128; EC 2.5.1.19): FKL89_RS11125 (WP_156862819.1, 440 aa)
  3-phosphoshikimate + phosphoenolpyruvate = 5-O-(1-carboxyvinyl)-3-phosphoshikimate + phosphate
- AroC, Chorismate synthase (COG0082; EC 4.2.3.5): FKL89_RS13335 (WP_156863280.1, 366 aa)
  5-O-(1-carboxyvinyl)-3-phosphoshikimate = chorismate + phosphate
- PheA, Chorismate mutase (COG1605; EC 5.4.99.5): FKL89_RS11135 (WP_156862820.1, 355 aa)
  chorismate = prephenate
- PheA2, Prephenate dehydratase (COG0077; EC 4.2.1.51): FKL89_RS11135 (WP_156862820.1, 355 aa)
  prephenate + H(+) = 3-phenylpyruvate + CO2 + H2O
- TyrA, Prephenate dehydrogenase (COG0287; EC 1.3.1.12): FKL89_RS11130 (WP_238363326.1, 306 aa)
  prephenate + NAD(+) = 3-(4-hydroxyphenyl)pyruvate + CO2 + NADH
- TrpE, Anthranilate/para-aminobenzoate synthases component I (COG0147): FKL89_RS18065 (WP_156864116.1, 494 aa)
- PabA, Anthranilate/para-aminobenzoate synthase component II (glutamine amidotransferase) (COG0512): FKL89_RS18075 (WP_156864117.1, 187 aa)
- TrpD, Anthranilate phosphoribosyltransferase glycosyltransferase domain (COG0547; EC 2.4.2.18): FKL89_RS04550 (WP_156861649.1, 308 aa), FKL89_RS18080 (WP_156864118.1, 348 aa)
  N-(5-phospho-beta-D-ribosyl)anthranilate + diphosphate = 5-phospho-alpha-D-ribose 1-diphosphate + anthranilate
- TrpF, Phosphoribosylanthranilate isomerase (COG0135; EC 5.3.1.24): FKL89_RS01950 (WP_156861044.1, 221 aa)
  N-(5-phospho-beta-D-ribosyl)anthranilate = 1-(2-carboxyphenylamino)-1-deoxy-D-ribulose 5-phosphate
- TrpC, Indole-3-glycerol phosphate synthase (COG0134; EC 4.1.1.48): FKL89_RS18085 (WP_156864119.1, 266 aa)
  1-(2-carboxyphenylamino)-1-deoxy-D-ribulose 5-phosphate + H(+) = (1S,2R)-1-C-(indol-3-yl)glycerol 3-phosphate + CO2 + H2O
- TrpA, Tryptophan synthase alpha chain (COG0159; EC 4.2.1.20): FKL89_RS00965 (WP_022580041.1, 285 aa), FKL89_RS01960 (WP_156861046.1, 270 aa)
  (1S,2R)-1-C-(indol-3-yl)glycerol 3-phosphate + L-serine = D-glyceraldehyde 3-phosphate + L-tryptophan + H2O
- TrpB, Tryptophan synthase beta chain (COG0133; EC 4.2.1.20): FKL89_RS00960 (WP_022580042.1, 411 aa), FKL89_RS01955 (WP_156861045.1, 400 aa)
  (1S,2R)-1-C-(indol-3-yl)glycerol 3-phosphate + L-serine = D-glyceraldehyde 3-phosphate + L-tryptophan + H2O
Not found in this genome: AroGA (COG2876), AroG2 (COG3200), AroD (COG0710), AroK2 (COG1685), AroH (COG4401), TrpB2 (COG1350)

Pathway or system: Aromatic amino acid biosynthesis.
